Pathway: Viral protein interaction with cytokine and cytokine receptor - Vicugna pacos (alpaca)
KEGG pathway vpc04061
Organism: Vicugna pacos (alpaca) (Eukaryotes > Animals > Mammals > Artiodactyla)
Genes are placed on KEGG's reference pathway by orthology. The organism may not use every step.
Class: Environmental Information Processing > Signaling molecules and interaction

Viruses have evolved diverse mechanisms to evade detection and destruction by the immune system, including copying and repurposing host cytokine and cytokine receptor genes. Viral cytokines and cytokine receptors, together with a group of structurally unique, soluble, cytokine-binding or cytokine receptor-binding proteins, represent the three major molecular strategies for subversion and modulation of the host cytokine networks mainly in large DNA viruses. Viral cytokines and cytokine receptor homologs, including other binding proteins, may activate or inhibit cytokine signaling and possibly affect different aspects of immunity.

[Interactions and regulation (reference wiring, genes placed by orthology)]
- CCL5 group (CCL5, CCL14, CCL16, 102545850 [CCL3], 102541151 [CCL8], 102531857 [CCL15_23]) activates 102544494 [CCR1].
- CCL24 group (CCL5, CCL24, CCL26, CCL27, CCL28, 102531857 [CCL15_23], 102526726 [CCL11], 102543690 [CCL27]) activates CCR3.
- CCL20 activates CCR6.
- CCL1 activates CCR8.
- CXCL8 activates CXCR2.
- CXCL12 activates CXCR4/ACKR3.
- IL10 activates the complex of IL10RB + IL10RA.
- TNF activates TNFRSF1A and TNFRSF1B.
- LTA activates TNFRSF1A, LTBR and TNFRSF1B.
- TNFSF14 activates LTBR.
- CCL22/CCL5 activates CCR4.
- IL6 activates IL6R.
- CCL27 group (CCL27, 102541151 [CCL8], 102526463 [CCL2], 102543690 [CCL27]) activates CCR2.
- CCL25 activates CCR9/ACKR4.
- IL2 activates the complex of IL2RG + IL2RB + IL2RA and the complex of IL2RG + IL2RB.
- TNFSF10 activates 107033437 [TNFRSF10A_B]/116286113 [TNFRSF10A_B].
- 102545850 [CCL3] group (CCL5, 102545850 [CCL3], 102535275 [CCL4], 102541151 [CCL8]) activates 102534719 [CCR5].
- CCL27/CCL28/102543690 [CCL27] activates CCR10.
- CXCL9 group (CXCL9, CXCL10, CXCL11, CXCL13, 102537499 [PF4]) activates CXCR3.
- CXCL13 activates CXCR5.
- XCL1 activates XCR1.
- IL18/IL37 activates the complex of IL18RAP + IL18R1.
- CCL19/CCL21 activates ACKR4/CCR7.
- CX3CL1 activates CX3CR1.
- IL19/IL20/IL24 activates the complex of IL20RB + IL20RA.
- IL34 activates CSF1R.
- CSF1 activates CSF1R.
- IL20/IL24 activates the complex of IL20RB + IL22RA1.

[Genes]
- TNF (102541924): tumor necrosis factor [K03156]
- TNFRSF1A (102544341): tumor necrosis factor receptor superfamily member 1A [K03158]
- LTBR (102524702): tumor necrosis factor receptor superfamily member 3 isoform X2 [K03159]
- CXCR2 (102525776): LOW QUALITY PROTEIN: C-X-C chemokine receptor type 2-like [K04175]
- 102544494: C-C chemokine receptor type 1 [K04176]
- CCR2 (102534466): C-C chemokine receptor type 2 [K04177]
- CCR3 (102534224): C-C chemokine receptor type 3 [K04178]
- CCR4 (102531760): C-C chemokine receptor type 4 [K04179]
- 102534719: C-C chemokine receptor type 5 [K04180]
- CCR6 (102545599): C-C chemokine receptor type 6 [K04181]
- CCR7 (102545917): C-C chemokine receptor type 7 [K04182]
- CCR8 (102542523): C-C chemokine receptor type 8 [K04183]
- CCR9 (102533470): C-C chemokine receptor type 9 [K04184]
- CCR10 (102538204): LOW QUALITY PROTEIN: C-C chemokine receptor type 10 [K04185]
- ACKR4 (102541667): atypical chemokine receptor 4 [K04186]
- CXCR3 (102543538): C-X-C chemokine receptor type 3 [K04188]
- CXCR4 (102542727): C-X-C chemokine receptor type 4 [K04189]
- CXCR5 (102539503): C-X-C chemokine receptor type 5 [K04190]
- CX3CR1 (102542286): CX3C chemokine receptor 1 [K04192]
- XCR1 (102533971): chemokine XC receptor 1 [K04193]
- ACKR3 (102538428): atypical chemokine receptor 3 [K04304]
- TNFSF10 (102537869): tumor necrosis factor ligand superfamily member 10 [K04721]
- 107033437: tumor necrosis factor receptor superfamily member 10A-like [K04722]
- 116286113: tumor necrosis factor receptor superfamily member 10A-like isoform X1 [K04722]
- IL6R (102528567): interleukin-6 receptor subunit alpha [K05055]
- IL6ST (102529144): interleukin-6 receptor subunit beta [K05060]
- IL2RA (102543988): interleukin-2 receptor subunit alpha [K05068]
- IL2RB (102526550): interleukin-2 receptor subunit beta isoform X1 [K05069]
- IL2RG (102526609): cytokine receptor common subunit gamma [K05070]
- CSF1R (102545389): LOW QUALITY PROTEIN: macrophage colony-stimulating factor 1 receptor [K05090; EC 2.7.10.1]
- IL10RA (102544600): interleukin-10 receptor subunit alpha [K05134]
- IL10RB (102530156): interleukin-10 receptor subunit beta [K05135]
- IL20RA (102545519): interleukin-20 receptor subunit alpha isoform X2 [K05136]
- IL20RB (102540930): interleukin-20 receptor subunit beta isoform X3 [K05137]
- IL22RA1 (102538782): interleukin-22 receptor subunit alpha-1 isoform X1 [K05138]
- TNFRSF1B (102534204): tumor necrosis factor receptor superfamily member 1B [K05141]
- IL18R1 (102539320): interleukin-18 receptor 1 [K05173]
- IL18RAP (102540380): LOW QUALITY PROTEIN: interleukin-18 receptor accessory protein [K05174]
- IL6 (102529729): interleukin-6 [K05405]
- 102537499: platelet factor 4 [K05407]
- 102545850: regakine-1-like [K05408]
- CXCL9 (102531740): C-X-C motif chemokine 9 [K05416]
- IL2 (102532988): interleukin-2 [K05429]
- IL10 (102537608): interleukin-10 [K05443]
- IL19 (102529537): interleukin 19 [K05444]
- CSF1 (102528464): macrophage colony-stimulating factor 1 isoform X1 [K05453]
- LTA (102541673): lymphotoxin-alpha [K05468]
- TNFSF14 (102546076): tumor necrosis factor ligand superfamily member 14 [K05477]
- IL18 (102540203): interleukin-18 isoform X3 [K05482]
- IL37 (102530359): interleukin 37 [K05485]
- XCL1 (102526821): C motif chemokine [K05507]
- CX3CL1 (102536214): C-X3-C motif chemokine 1 [K05508]
- 102531857: C-C motif chemokine 15/23 [K05511]
- CCL19 (102533718): C-C motif chemokine 19 [K05512]
- CCL28 (102539107): C-C motif chemokine 28 [K05513]
- CCL1 (102526984): C-C motif chemokine 1 [K05514]
- PPBP (102533364): platelet basic protein [K10029]
- CXCL8 (102533127): interleukin-8 [K10030]
- CXCL12 (102540695): C-X-C motif chemokine 12 [K10031]
- CXCL13 (102542747): C-X-C motif chemokine 13 [K10032]
- CXCL14 (102532797): C-X-C motif chemokine 14 [K10033]
- CCL5 (102529392): C-C motif chemokine 5 [K12499]
- CXCL10 (102531496): C-X-C motif chemokine 10 [K12671]
- CXCL11 (107034762): C-X-C motif chemokine 11 [K12672]
- 102535275: C-C motif chemokine 4 [K12964]
- CCL25 (102546078): C-C motif chemokine 25 [K13072]
- 102526463: C-C motif chemokine 2 [K14624]
- CCL20 (102530804): C-C motif chemokine 20 [K14625]
- CCL21 (102533471): C-C motif chemokine 21 [K16062]
- 102541151: C-C motif chemokine 8 [K16596]
- 102526726: C-C motif chemokine 11 [K16597]
- 102543690: C-C motif chemokine 27 [K16598]
- CCL27 (102543941): C-C motif chemokine 27 [K16598]
- CCL14 (102529127): C-C motif chemokine 14 [K21092]
- CCL16 (102532093): C-C motif chemokine 16 [K21093]
- CCL22 (102526591): C-C motif chemokine 22 [K21095]
- CCL26 (102545790): C-C motif chemokine 26 [K21096]
- CCL24 (102524852): C-C motif chemokine 24 [K21097]
- IL34 (102526666): interleukin 34 [K22633]
- IL20 (102529273): interleukin 20 [K22667]
- IL24 (102528992): interleukin 24 [K22668]
